Organism: Amborella trichopoda
Source: MapMan bin assignment (PLAZA 5.0)

Subgroup 1 (5):
ATR1089G054, ATR1127G016, ATR1127G146, ATR1127G205, ATR0602G263

Subgroup 2 (3):
ATR0213G017 ATR0763G026 ATR0763G084

MapMan bin: Protein modification > phosphorylation > TKL protein kinase superfamily > LRR-VIII protein kinase families
Identifier: 18.4.1.8
Parent bin: Protein modification > phosphorylation > TKL protein kinase superfamily
Child terms with annotated genes: Protein modification > phosphorylation > TKL protein kinase superfamily > LRR-VIII protein kinase families > protein kinase (LRR-VIII-1) (5); Protein modification > phosphorylation > TKL protein kinase superfamily > LRR-VIII protein kinase families > protein kinase (LRR-VIII-2) (3)
